A KEGG organism pathway
Organism: Oceanicola sp. D3 (Prokaryotes > Bacteria > Alphaproteobacteria > Oceanicola)
Derived from the reference map by orthology, which does not show that the pathway is active here.
Only part of this genome's gene assignments is listed here.

## Reaction sequence 1
1. D-Fructose 6-phosphate + D-Glyceraldehyde 3-phosphate <=> D-Erythrose 4-phosphate + D-Xylulose 5-phosphate (R01067, EC 2.2.1.1). Catalysed by transketolase: FHY55_05255, FHY55_05260, tkt (FHY55_08635), FHY55_08850, FHY55_08855, tkt (FHY55_20035).
2. D-Erythrose 4-phosphate + D-Fructose 6-phosphate <=> Sedoheptulose 7-phosphate + D-Glyceraldehyde 3-phosphate. Sedoheptulose 7-phosphate + D-Glyceraldehyde 3-phosphate <=> D-Erythrose 4-phosphate + D-Fructose 6-phosphate (R08575, EC 2.2.1.2). Catalysed by transaldolase: fsa (FHY55_07445).
3. Sedoheptulose 7-phosphate + D-Glyceraldehyde 3-phosphate <=> D-Ribose 5-phosphate + D-Xylulose 5-phosphate (R01641, EC 2.2.1.1). Catalysed by transketolase: FHY55_05255, FHY55_05260, tkt, FHY55_08850, FHY55_08855.
4. D-Xylulose 5-phosphate <=> D-Ribulose 5-phosphate. D-Ribulose 5-phosphate <=> D-Xylulose 5-phosphate (R01529, EC 5.1.3.1). Catalysed by ribulose-phosphate 3-epimerase: FHY55_16610.
5. D-Ribulose 5-phosphate <=> D-Ribose 5-phosphate. D-Ribose 5-phosphate <=> D-Ribulose 5-phosphate (R01056, EC 5.3.1.6). Catalysed by ribose 5-phosphate isomerase A: rpiA (FHY55_15495); ribose 5-phosphate isomerase B: rpiB (FHY55_05700).

## Reaction sequence 2
1. beta-D-Glucose 6-phosphate => D-Glucono-1,5-lactone 6-phosphate. beta-D-Glucose 6-phosphate + NADP+ <=> D-Glucono-1,5-lactone 6-phosphate + NADPH + H+ (R02736, EC 1.1.1.363, 1.1.1.49). Catalysed by glucose-6-phosphate 1-dehydrogenase: zwf (FHY55_09605).
2. D-Glucono-1,5-lactone 6-phosphate => 6-Phospho-D-gluconate. D-Glucono-1,5-lactone 6-phosphate + H2O <=> 6-Phospho-D-gluconate (R02035, EC 3.1.1.31). Catalysed by 6-phosphogluconolactonase: pgl (FHY55_09610).
3. 6-Phospho-D-gluconate => 2-Dehydro-3-deoxy-6-phospho-D-gluconate. 6-Phospho-D-gluconate <=> 2-Dehydro-3-deoxy-6-phospho-D-gluconate + H2O (R02036, EC 4.2.1.12). Catalysed by phosphogluconate dehydratase: FHY55_09480.
4. 2-Dehydro-3-deoxy-6-phospho-D-gluconate <=> D-Glyceraldehyde 3-phosphate + Pyruvate (R05605, EC 4.1.2.14). Catalysed by 2-dehydro-3-deoxyphosphogluconate aldolase / (4S)-4-hydroxy-2-oxoglutarate aldolase: eda (FHY55_09475).

## Reaction sequence 3 (genes listed for only part of it)
1. beta-D-Glucose 6-phosphate => D-Glucono-1,5-lactone 6-phosphate. Reaction R02736 (zwf), as in step 1 of reaction sequence 2. Alternatively: beta-D-Glucose 6-phosphate + NAD+ <=> D-Glucono-1,5-lactone 6-phosphate + NADH + H+ (R10907, EC 1.1.1.363). Catalysed by glucose-6-phosphate 1-dehydrogenase: zwf.
2. D-Glucono-1,5-lactone 6-phosphate => 6-Phospho-D-gluconate. Reaction R02035 (pgl), as in step 2 of reaction sequence 2.
3. 6-Phospho-D-gluconate => D-Ribulose 5-phosphate. Reaction R01528 or R10221.
4. D-Ribulose 5-phosphate <=> D-Xylulose 5-phosphate. Reaction R01529 (FHY55_16610), as in step 4 of reaction sequence 1.
5. From the product of step 3: D-Ribulose 5-phosphate <=> D-Ribose 5-phosphate. Reaction R01056 (rpiA, rpiB), as in step 5 of reaction sequence 1.
6. D-Ribose 5-phosphate + D-Xylulose 5-phosphate <=> Sedoheptulose 7-phosphate + D-Glyceraldehyde 3-phosphate. Reaction R01641 (FHY55_05255, FHY55_05260, tkt, FHY55_08850, FHY55_08855), as in step 3 of reaction sequence 1.
7. Sedoheptulose 7-phosphate + D-Glyceraldehyde 3-phosphate <=> D-Erythrose 4-phosphate + D-Fructose 6-phosphate. Reaction R08575 (fsa), as in step 2 of reaction sequence 1.
8. D-Erythrose 4-phosphate + D-Xylulose 5-phosphate <=> D-Fructose 6-phosphate + D-Glyceraldehyde 3-phosphate. Reaction R01067 (FHY55_05255, FHY55_05260, tkt, FHY55_08850, FHY55_08855), as in step 1 of reaction sequence 1.
9. D-Fructose 6-phosphate <=> alpha-D-Glucose 6-phosphate. alpha-D-Glucose 6-phosphate <=> D-Fructose 6-phosphate (R13199, EC 5.3.1.9). Catalysed by glucose-6-phosphate isomerase: FHY55_09615.
10. alpha-D-Glucose 6-phosphate <=> beta-D-Glucose 6-phosphate (R02739, EC 5.3.1.9). Catalysed by glucose-6-phosphate isomerase: FHY55_09615.

## Further reactions
D-Fructose 6-phosphate => D-Fructose 1,6-bisphosphate. ATP + D-Fructose 6-phosphate <=> ADP + D-Fructose 1,6-bisphosphate (R00756, EC 2.7.1.11). Catalysed by 6-phosphofructokinase 2: FHY55_18485.
D-Fructose 1,6-bisphosphate <=> D-Glyceraldehyde 3-phosphate. D-Fructose 1,6-bisphosphate <=> Glycerone phosphate + D-Glyceraldehyde 3-phosphate (R01068, EC 4.1.2.13). Catalysed by fructose-bisphosphate aldolase, class I: FHY55_11275.
D-Ribose 5-phosphate <=> 5-Phospho-alpha-D-ribose 1-diphosphate. ATP + D-Ribose 5-phosphate <=> AMP + 5-Phospho-alpha-D-ribose 1-diphosphate (R01049, EC 2.7.6.1). Catalysed by ribose-phosphate pyrophosphokinase: FHY55_17430.
2-Dehydro-3-deoxy-D-gluconate => 2-Dehydro-3-deoxy-6-phospho-D-gluconate. ATP + 2-Dehydro-3-deoxy-D-gluconate <=> ADP + 2-Dehydro-3-deoxy-6-phospho-D-gluconate (R01541, EC 2.7.1.45). Catalysed by 2-dehydro-3-deoxygluconokinase: FHY55_19725.
D-Fructose 1,6-bisphosphate => D-Fructose 6-phosphate. D-Fructose 1,6-bisphosphate + H2O <=> D-Fructose 6-phosphate + Orthophosphate (R00762, EC 3.1.3.11). Catalysed by fructose-1,6-bisphosphatase II / sedoheptulose-1,7-bisphosphatase: glpX (FHY55_13655).
alpha-D-Glucose 6-phosphate <=> beta-D-Fructose 6-phosphate (R02740, EC 5.3.1.9). Catalysed by glucose-6-phosphate isomerase: FHY55_09615.
D-Glycerate => 2-Phospho-D-glycerate. D-Glycerate + ATP <=> 2-Phospho-D-glycerate + ADP (R08572, EC 2.7.1.165). Catalysed by glycerate 2-kinase: FHY55_14210, FHY55_16030.
D-Ribose <=> D-Ribose 5-phosphate. ATP + D-Ribose <=> ADP + D-Ribose 5-phosphate (R01051, EC 2.7.1.15). Catalysed by ribokinase: FHY55_01430.
alpha-D-Ribose 1-phosphate <=> D-Ribose 5-phosphate (R01057, EC 5.4.2.2, 5.4.2.7). Catalysed by phosphoglucomutase: FHY55_13990; phosphopentomutase: FHY55_05090.
2-Deoxy-D-ribose 1-phosphate <=> 2-Deoxy-D-ribose 5-phosphate (R02749, EC 5.4.2.7). Catalysed by phosphopentomutase: FHY55_05090.
2-Deoxy-D-ribose 5-phosphate <=> D-Glyceraldehyde 3-phosphate. 2-Deoxy-D-ribose 5-phosphate <=> D-Glyceraldehyde 3-phosphate + Acetaldehyde (R01066, EC 4.1.2.4). Catalysed by deoxyribose-phosphate aldolase: deoC (FHY55_16365).
Deoxyribose <=> 2-Deoxy-D-ribose 5-phosphate. 2-Deoxy-D-ribose 5-phosphate + ADP <=> Deoxyribose + ATP (R02750, EC 2.7.1.15). Catalysed by ribokinase: FHY55_01430.
D-Ribose 1,5-bisphosphate => 5-Phospho-alpha-D-ribose 1-diphosphate. D-Ribose 1,5-bisphosphate + ATP <=> 5-Phospho-alpha-D-ribose 1-diphosphate + ADP (R06836, EC 2.7.4.23). Catalysed by ribose 1,5-bisphosphokinase: phnN (FHY55_04575).

The pathway described above: Pentose phosphate pathway - Oceanicola sp. D3
KEGG pathway ocd00030
Class: Metabolism > Carbohydrate metabolism

## Modules complete in this genome
PRPP biosynthesis, ribose-5P => PRPP (M00005)
Pentose phosphate pathway, non-oxidative phase, fructose-6P => ribose-5P (M00007)
Entner-Doudoroff pathway, glucose-6P => glyceraldehyde-3P + pyruvate (M00008)
